Pathway: Lipoic acid metabolism - Sinomonas cyclohexanicum
KEGG pathway ccyc00785
Organism: Sinomonas cyclohexanicum (Prokaryotes > Bacteria > Actinomycetota > Sinomonas)
Genes are placed on KEGG's reference pathway by orthology. The organism may not use every step.
Class: Metabolism > Metabolism of cofactors and vitamins

## Pyruvate oxidation, pyruvate => acetyl-CoA (module M00307, complete in this genome)
Step 1: Pyruvate + Thiamin diphosphate => 2-(alpha-Hydroxyethyl)thiamine diphosphate. Pyruvate + Thiamin diphosphate <=> 2-(alpha-Hydroxyethyl)thiamine diphosphate + CO2 (R00014, EC 1.2.4.1). Catalysed by pyruvate dehydrogenase E1 component subunit alpha: pdhA_1 (SCMU_22150); pyruvate dehydrogenase E1 component subunit beta: acoB (SCMU_22140); pyruvate dehydrogenase E1 component: SCMU_23570, SCMU_33510.
Step 2: 2-(alpha-Hydroxyethyl)thiamine diphosphate + Enzyme N6-(lipoyl)lysine <=> [Dihydrolipoyllysine-residue acetyltransferase] S-acetyldihydrolipoyllysine + Thiamin diphosphate (R03270, EC 1.2.4.1). Catalysed by pyruvate dehydrogenase E1 component subunit alpha: pdhA_1; pyruvate dehydrogenase E1 component subunit beta: acoB; pyruvate dehydrogenase E1 component: SCMU_23570, SCMU_33510.
Step 3: [Dihydrolipoyllysine-residue acetyltransferase] S-acetyldihydrolipoyllysine => Acetyl-CoA + Enzyme N6-(dihydrolipoyl)lysine. Acetyl-CoA + Enzyme N6-(dihydrolipoyl)lysine <=> CoA + [Dihydrolipoyllysine-residue acetyltransferase] S-acetyldihydrolipoyllysine (R02569, EC 2.3.1.12). Catalysed by pyruvate dehydrogenase E2 component (dihydrolipoyllysine-residue acetyltransferase): SCMU_18140.
Alternative to steps 1-3: Pyruvate => Acetyl-CoA. Pyruvate + CoA + NAD+ <=> Acetyl-CoA + CO2 + NADH + H+ (R00209, EC 1.2.1.104). Catalysed by pyruvate dehydrogenase E1 component subunit alpha: pdhA_1; pyruvate dehydrogenase E1 component subunit beta: acoB; pyruvate dehydrogenase E1 component: SCMU_23570, SCMU_33510; dihydrolipoyl dehydrogenase: pdhD (SCMU_18160); pyruvate dehydrogenase E2 component (dihydrolipoyllysine-residue acetyltransferase): SCMU_18140.
Step 4: Enzyme N6-(dihydrolipoyl)lysine <=> Enzyme N6-(lipoyl)lysine. Enzyme N6-(dihydrolipoyl)lysine + NAD+ <=> Enzyme N6-(lipoyl)lysine + NADH + H+ (R07618, EC 1.8.1.4). Catalysed by dihydrolipoyl dehydrogenase: pdhD.

## Lipoic acid biosynthesis, plants and bacteria, octanoyl-ACP => dihydrolipoyl-E2/H (module M00881, complete in this genome)
Step 1: Octanoyl-[acp] => [Lipoyl-carrier protein E2]-N6-octanoyl-L-lysine. Octanoyl-[acp] + Lipoyl-carrier protein E2 <=> [Lipoyl-carrier protein E2]-N6-octanoyl-L-lysine + Acyl-carrier protein (R12427, EC 2.3.1.181). Catalysed by lipoyl(octanoyl) transferase: lipB (SCMU_18090).
Step 2: [Lipoyl-carrier protein E2]-N6-octanoyl-L-lysine => Enzyme N6-(dihydrolipoyl)lysine. [Lipoyl-carrier protein E2]-N6-octanoyl-L-lysine + [Fe-S] cluster scaffold protein carrying a [4Fe-4S]2+ cluster + 2 S-Adenosyl-L-methionine + 2 Reduced [2Fe-2S] ferredoxin + 8 H+ <=> Enzyme N6-(dihydrolipoyl)lysine + [Fe-S] cluster scaffold protein + 2 Hydrogen sulfide + 4 Fe2+ + 2 L-Methionine + 2 5'-Deoxyadenosine + 2 Oxidized [2Fe-2S] ferredoxin (R12423, EC 2.8.1.8). Catalysed by lipoyl synthase: lipA (SCMU_18080).
Step 3: From the substrate of step 1: Octanoyl-[acp] => [Glycine cleavage system H]-N6-octanoyl-L-lysine. Octanoyl-[acp] + Glycine cleavage system H <=> [Glycine cleavage system H]-N6-octanoyl-L-lysine + Acyl-carrier protein (R12428, EC 2.3.1.181). Catalysed by lipoyl(octanoyl) transferase: lipB.
Step 4: [Glycine cleavage system H]-N6-octanoyl-L-lysine => Dihydrolipoylprotein. [Glycine cleavage system H]-N6-octanoyl-L-lysine + [Fe-S] cluster scaffold protein carrying a [4Fe-4S]2+ cluster + 2 S-Adenosyl-L-methionine + 2 Reduced [2Fe-2S] ferredoxin + 8 H+ <=> Dihydrolipoylprotein + [Fe-S] cluster scaffold protein + 2 Hydrogen sulfide + 4 Fe2+ + 2 L-Methionine + 2 5'-Deoxyadenosine + 2 Oxidized [2Fe-2S] ferredoxin (R12424, EC 2.8.1.8). Catalysed by lipoyl synthase: lipA.

## Glycine cleavage system (module M00621, complete in this genome)
Step 1: Glycine + Lipoylprotein <=> [Protein]-S8-aminomethyldihydrolipoyllysine + CO2 (R03425, EC 1.4.4.2). Catalysed by glycine cleavage system P protein (glycine dehydrogenase): gcvP (SCMU_08370).
Step 2: [Protein]-S8-aminomethyldihydrolipoyllysine + Tetrahydrofolate <=> Dihydrolipoylprotein + 5,10-Methylenetetrahydrofolate + Ammonia (R04125, EC 2.1.2.10). Catalysed by glycine cleavage system T protein (aminomethyltransferase): gcvT_1 (SCMU_08380).
Step 3: Dihydrolipoylprotein <=> Lipoylprotein. Dihydrolipoylprotein + NAD+ <=> Lipoylprotein + NADH + H+ (R03815, EC 1.8.1.4). Catalysed by dihydrolipoyl dehydrogenase: pdhD.
Step 4: From the substrate of step 2: Glycine + Tetrahydrofolate => Ammonia + 5,10-Methylenetetrahydrofolate. Glycine + Tetrahydrofolate + NAD+ <=> 5,10-Methylenetetrahydrofolate + Ammonia + CO2 + NADH + H+ (R01221, EC 1.4.1.27). Catalysed by glycine cleavage system P protein (glycine dehydrogenase): gcvP; dihydrolipoyl dehydrogenase: pdhD; glycine cleavage system T protein (aminomethyltransferase): gcvT_1; glycine cleavage system H protein: gcvH_1 (SCMU_08390), gcvH_2 (SCMU_17480).

## Further reactions
Links Enzyme N6-(dihydrolipoyl)lysine + 2-Methylpropanoyl-CoA and [Dihydrolipoyllysine-residue (2-methylpropanoyl)transferase] S-(2-methylpropanoyl)dihydrolipoyllysine. 2-Methylpropanoyl-CoA + Enzyme N6-(dihydrolipoyl)lysine <=> CoA + [Dihydrolipoyllysine-residue (2-methylpropanoyl)transferase] S-(2-methylpropanoyl)dihydrolipoyllysine (R02662, EC 2.3.1.168). Catalysed by 2-oxoisovalerate dehydrogenase E2 component (dihydrolipoyl transacylase): pdhC (SCMU_15460), SCMU_22130, SCMU_31660, SCMU_38010.
Links Enzyme N6-(dihydrolipoyl)lysine + (S)-2-Methylbutanoyl-CoA and [Dihydrolipoyllysine-residue (2-methylpropanoyl)transferase] S-(2-methylbutanoyl)dihydrolipoyllysine. (S)-2-Methylbutanoyl-CoA + Enzyme N6-(dihydrolipoyl)lysine <=> CoA + [Dihydrolipoyllysine-residue (2-methylpropanoyl)transferase] S-(2-methylbutanoyl)dihydrolipoyllysine (R03174, EC 2.3.1.168). Catalysed by 2-oxoisovalerate dehydrogenase E2 component (dihydrolipoyl transacylase): pdhC, SCMU_22130, SCMU_31660, SCMU_38010.
Links Enzyme N6-(dihydrolipoyl)lysine + 3-Methylbutanoyl-CoA and [Dihydrolipoyllysine-residue (2-methylpropanoyl)transferase] S-(3-methylbutanoyl)dihydrolipoyllysine. 3-Methylbutanoyl-CoA + Enzyme N6-(dihydrolipoyl)lysine <=> CoA + [Dihydrolipoyllysine-residue (2-methylpropanoyl)transferase] S-(3-methylbutanoyl)dihydrolipoyllysine (R04097, EC 2.3.1.168). Catalysed by 2-oxoisovalerate dehydrogenase E2 component (dihydrolipoyl transacylase): pdhC, SCMU_22130, SCMU_31660, SCMU_38010.
2-Oxoglutarate + Thiamin diphosphate => 3-Carboxy-1-hydroxypropyl-ThPP. 2-Oxoglutarate + Thiamin diphosphate <=> 3-Carboxy-1-hydroxypropyl-ThPP + CO2 (R00621, EC 1.2.4.2). Catalysed by multifunctional 2-oxoglutarate metabolism enzyme: kgd (SCMU_25620).
3-Carboxy-1-hydroxypropyl-ThPP + Enzyme N6-(lipoyl)lysine <=> [Dihydrolipoyllysine-residue succinyltransferase] S-succinyldihydrolipoyllysine + Thiamin diphosphate (R03316, EC 1.2.4.2). Catalysed by multifunctional 2-oxoglutarate metabolism enzyme: kgd.
Links Thiamin diphosphate + 3-Methyl-2-oxobutanoic acid and 2-Methyl-1-hydroxypropyl-ThPP. 3-Methyl-2-oxobutanoic acid + Thiamin diphosphate <=> 2-Methyl-1-hydroxypropyl-ThPP + CO2 (R07599, EC 1.2.4.4). Catalysed by 2-oxoisovalerate dehydrogenase E1 component subunit alpha: SCMU_15440, SCMU_24530, SCMU_31680, pdhA_2 (SCMU_38030); 2-oxoisovalerate dehydrogenase E1 component subunit beta: SCMU_15450, SCMU_24540, SCMU_31670, SCMU_38020.
Links 2-Methyl-1-hydroxypropyl-ThPP + Enzyme N6-(lipoyl)lysine and Thiamin diphosphate + [Dihydrolipoyllysine-residue (2-methylpropanoyl)transferase] S-(2-methylpropanoyl)dihydrolipoyllysine. 2-Methyl-1-hydroxypropyl-ThPP + Enzyme N6-(lipoyl)lysine <=> [Dihydrolipoyllysine-residue (2-methylpropanoyl)transferase] S-(2-methylpropanoyl)dihydrolipoyllysine + Thiamin diphosphate (R07600, EC 1.2.4.4). Catalysed by 2-oxoisovalerate dehydrogenase E1 component subunit alpha: SCMU_15440, SCMU_24530, SCMU_31680, pdhA_2; 2-oxoisovalerate dehydrogenase E1 component subunit beta: SCMU_15450, SCMU_24540, SCMU_31670, SCMU_38020.
Links Thiamin diphosphate + 4-Methyl-2-oxopentanoate and 3-Methyl-1-hydroxybutyl-ThPP. 4-Methyl-2-oxopentanoate + Thiamin diphosphate <=> 3-Methyl-1-hydroxybutyl-ThPP + CO2 (R07601, EC 1.2.4.4). Catalysed by 2-oxoisovalerate dehydrogenase E1 component subunit alpha: SCMU_15440, SCMU_24530, SCMU_31680, pdhA_2; 2-oxoisovalerate dehydrogenase E1 component subunit beta: SCMU_15450, SCMU_24540, SCMU_31670, SCMU_38020.
Links 3-Methyl-1-hydroxybutyl-ThPP + Enzyme N6-(lipoyl)lysine and Thiamin diphosphate + [Dihydrolipoyllysine-residue (2-methylpropanoyl)transferase] S-(3-methylbutanoyl)dihydrolipoyllysine. 3-Methyl-1-hydroxybutyl-ThPP + Enzyme N6-(lipoyl)lysine <=> [Dihydrolipoyllysine-residue (2-methylpropanoyl)transferase] S-(3-methylbutanoyl)dihydrolipoyllysine + Thiamin diphosphate (R07602, EC 1.2.4.4). Catalysed by 2-oxoisovalerate dehydrogenase E1 component subunit alpha: SCMU_15440, SCMU_24530, SCMU_31680, pdhA_2; 2-oxoisovalerate dehydrogenase E1 component subunit beta: SCMU_15450, SCMU_24540, SCMU_31670, SCMU_38020.
Links Thiamin diphosphate + (S)-3-Methyl-2-oxopentanoic acid and 2-Methyl-1-hydroxybutyl-ThPP. (S)-3-Methyl-2-oxopentanoic acid + Thiamin diphosphate <=> 2-Methyl-1-hydroxybutyl-ThPP + CO2 (R07603, EC 1.2.4.4). Catalysed by 2-oxoisovalerate dehydrogenase E1 component subunit alpha: SCMU_15440, SCMU_24530, SCMU_31680, pdhA_2; 2-oxoisovalerate dehydrogenase E1 component subunit beta: SCMU_15450, SCMU_24540, SCMU_31670, SCMU_38020.
Links 2-Methyl-1-hydroxybutyl-ThPP + Enzyme N6-(lipoyl)lysine and Thiamin diphosphate + [Dihydrolipoyllysine-residue (2-methylpropanoyl)transferase] S-(2-methylbutanoyl)dihydrolipoyllysine. 2-Methyl-1-hydroxybutyl-ThPP + Enzyme N6-(lipoyl)lysine <=> [Dihydrolipoyllysine-residue (2-methylpropanoyl)transferase] S-(2-methylbutanoyl)dihydrolipoyllysine + Thiamin diphosphate (R07604, EC 1.2.4.4). Catalysed by 2-oxoisovalerate dehydrogenase E1 component subunit alpha: SCMU_15440, SCMU_24530, SCMU_31680, pdhA_2; 2-oxoisovalerate dehydrogenase E1 component subunit beta: SCMU_15450, SCMU_24540, SCMU_31670, SCMU_38020.
[Dihydrolipoyllysine-residue succinyltransferase] S-succinyldihydrolipoyllysine => Succinyl-CoA + Enzyme N6-(dihydrolipoyl)lysine. Succinyl-CoA + Enzyme N6-(dihydrolipoyl)lysine <=> CoA + [Dihydrolipoyllysine-residue succinyltransferase] S-succinyldihydrolipoyllysine (R02570, EC 2.3.1.61). Catalysed by multifunctional 2-oxoglutarate metabolism enzyme: kgd.
(R)-Lipoate => Lipoyl-AMP. ATP + (R)-Lipoate <=> Diphosphate + Lipoyl-AMP (R07770, EC 6.3.1.20). Catalysed by lipoate---protein ligase: SCMU_20200.
Octanoic acid => [Lipoyl-carrier protein E2]-N6-octanoyl-L-lysine. ATP + Octanoic acid + Lipoyl-carrier protein E2 <=> [Lipoyl-carrier protein E2]-N6-octanoyl-L-lysine + AMP + Diphosphate (R12429, EC 6.3.1.20). Catalysed by lipoate---protein ligase: SCMU_20200.
(R)-Lipoate => Lipoylprotein. ATP + (R)-Lipoate + Glycine cleavage system H <=> Lipoylprotein + AMP + Diphosphate (R12433, EC 6.3.1.20). Catalysed by lipoate---protein ligase: SCMU_20200.
Dihydrolipoate => Dihydrolipoyl-AMP. ATP + Dihydrolipoate <=> Dihydrolipoyl-AMP + Diphosphate (R12434). Catalysed by lipoate---protein ligase: SCMU_20200.
(R)-Lipoate => Enzyme N6-(lipoyl)lysine. ATP + (R)-Lipoate + Lipoyl-carrier protein E2 <=> Enzyme N6-(lipoyl)lysine + AMP + Diphosphate (R12449, EC 6.3.1.20). Catalysed by lipoate---protein ligase: SCMU_20200.

## Modules complete in this genome
Glycine cleavage system (M00621)
Pyruvate oxidation, pyruvate => acetyl-CoA (M00307)
Lipoic acid biosynthesis, plants and bacteria, octanoyl-ACP => dihydrolipoyl-E2/H (M00881)
